Solute transport > channels > VIC superfamily > voltage-gated potassium cation channel (AKT/SKOR/GORK)
Beta vulgaris, MapMan bin assignment (PLAZA 5.0)

Identifier: 24.3.2.2
Parent bin: Solute transport > channels > VIC superfamily

Genes assigned to this bin (8):
EL10Ac3g05684, EL10Ac2g02578, EL10Ac2g03042, EL10Ac2g03208, EL10Ac6g14066, EL10Ac8g19717, EL10Ac2g02579, EL10Ac8g18584
